L-valine biosynthesis in Haloplanus vescus

Class: Amino-acid biosynthesis. Proteins placed by automatic annotation (unreviewed entries).

Sub-pathway: L-valine from pyruvate
Step 1 of 4: acetolactate synthase (EC 2.2.1.6). Genes: SAMN04488065_0214 (A0A1H3VRS5), SAMN04488065_0213 (A0A1H3VTQ3)
  2 pyruvate + H(+) = (2S)-2-acetolactate + CO2 [RHEA:25249]
Step 2 of 4: ketol-acid reductoisomerase (NADP(+)) (EC 1.1.1.86); ketol-acid reductoisomerase [NAD(P)(+)] (EC 1.1.1.383); ketol-acid reductoisomerase (NAD(+)) (EC 1.1.1.382). Genes: ilvC (SAMN04488065_0215, A0A1H3VTS0)
  (2R)-2,3-dihydroxy-3-methylbutanoate + NADP(+) = (2S)-2-acetolactate + NADPH + H(+) [RHEA:22068]
  (2R,3R)-2,3-dihydroxy-3-methylpentanoate + NADP(+) = (S)-2-ethyl-2-hydroxy-3-oxobutanoate + NADPH + H(+) [RHEA:13493]
  (2R)-2,3-dihydroxy-3-methylbutanoate + NAD(+) = (2S)-2-acetolactate + NADH + H(+) [RHEA:30627]
Step 3 of 4: dihydroxy-acid dehydratase (EC 4.2.1.9). Genes: ilvD (SAMN04488065_1694, A0A1H3Y6H9)
  (2R)-2,3-dihydroxy-3-methylbutanoate = 3-methyl-2-oxobutanoate + H2O [RHEA:24809]
  (2R,3R)-2,3-dihydroxy-3-methylpentanoate = (S)-3-methyl-2-oxopentanoate + H2O [RHEA:27694]
Step 4 of 4: branched-chain-amino-acid transaminase (EC 2.6.1.42). Genes: ilvE (SAMN04488065_1460, A0A1H3XB72)
  L-leucine + 2-oxoglutarate = 4-methyl-2-oxopentanoate + L-glutamate [RHEA:18321]
  L-valine + 2-oxoglutarate = 3-methyl-2-oxobutanoate + L-glutamate [RHEA:24813]
  L-isoleucine + 2-oxoglutarate = (S)-3-methyl-2-oxopentanoate + L-glutamate [RHEA:24801]
